Organism: Aegilops tauschii
Source: MapMan bin assignment (PLAZA 5.0)

Genes assigned to this bin (1):
- AET6Gv20201500

MapMan bin: Clade-specific metabolism > Brassicaceae > glucosinolate biosynthesis > methylthioalkylmalate isomerase heterodimer > large subunit
Identifier: 30.1.1.3.1
Parent bin: Clade-specific metabolism > Brassicaceae > glucosinolate biosynthesis > methylthioalkylmalate isomerase heterodimer
